A KEGG organism pathway
Organism: Kordiimonas sp. SCSIO 12610 (Prokaryotes > Bacteria > Alphaproteobacteria > Kordiimonas)
Derived from the reference map by orthology, which does not show that the pathway is active here.
Only part of this genome's gene assignments is listed here.

Genes
* petA (KFF44_11625): ubiquinol-cytochrome c reductase iron-sulfur subunit [K00411; EC 7.1.1.8]

The pathway described above: Efferocytosis - Kordiimonas sp. SCSIO 12610
KEGG pathway koz04148
Class: Cellular Processes > Transport and catabolism
